Membrane bioenergetics in Jeotgalicoccus saudimassiliensis 13MG44 air
Subsystem of EMBL GEMs Jeotgalicoccus saudimassiliensis 13MG44 air, a genome-scale metabolic model of Jeotgalicoccus saudimassiliensis 13MG44 air. It holds 4 reactions and 2 genes.
The model file names no subsystems; reactions are grouped by the subsystem or pathway that their identifiers have in BiGG, VMH, KEGG or MetaCyc, so a group may be only a fragment of its pathway.

1. FMN reductase  NADPH dependent (FMNRy)
   FMN + H+ + NADPH → NADP+ + Flavin mononucleotide reduced  (cytosol)
   Genes: WP_035809540.1

2. Menauinol oxidase  72 protons (CYTB_B3)
   4 H+ [cytosol] + 0.5 O2 [cytosol] + Menaquinol 7 [cytosol] → H2O [cytosol] + 4 H+ [extracellular space] + Menaquinone 7 [cytosol]

3. NADH dehydrogenase  Menaquinone 7  no proton (NADH4)
   H+ + NADH + Menaquinone 7 → NAD+ + Menaquinol 7  (cytosol)
   Genes: WP_035810094.1

4. Nitrate reductase (NTR3B)
   2 H+ [cytosol] + Nitrate [cytosol] + Menaquinol 7 [cytosol] → H2O [cytosol] + Nitrite [cytosol] + 2 H+ [extracellular space] + Menaquinone 7 [cytosol]

Genes: WP_035809540.1, WP_035810094.1